A KEGG organism pathway
Organism: Methanospirillum purgamenti (Prokaryotes > Archaea > Methanobacteriota > Methanospirillum)
Genes are placed on KEGG's reference pathway by orthology. The organism may not use every step.

[Reaction sequence 1]
1) L-Serine => O-Acetyl-L-serine. L-Serine + Acetyl-CoA <=> O-Acetyl-L-serine + CoA (R00586, EC 2.3.1.30). Catalysed by serine O-acetyltransferase: cysE (KHC33_15470).
2) O-Acetyl-L-serine + Hydrogen sulfide => L-Cysteine. O-Acetyl-L-serine + Hydrogen sulfide <=> L-Cysteine + Acetate (R00897, EC 2.5.1.47). Catalysed by cysteine synthase: cysK (KHC33_15325).

[Further reactions]
- 3'-Phosphoadenylyl sulfate => Sulfite. Thioredoxin + 3'-Phosphoadenylyl sulfate <=> Thioredoxin disulfide + Sulfite + Adenosine 3',5'-bisphosphate (R02021, EC 1.8.4.8). Catalysed by phosphoadenosine phosphosulfate reductase: KHC33_03725.
- 3'-Phosphoadenylyl sulfate => Adenylyl sulfate. 3'-Phosphoadenylyl sulfate + H2O <=> Adenylyl sulfate + Orthophosphate (R00508, EC 3.1.3.7). Catalysed by 3'(2'), 5'-bisphosphate nucleotidase: KHC33_01440.
- L-Homoserine => O-Succinyl-L-homoserine. Succinyl-CoA + L-Homoserine <=> CoA + O-Succinyl-L-homoserine (R01777, EC 2.3.1.46). Catalysed by homoserine O-acetyltransferase/O-succinyltransferase: KHC33_15425.

[Other genes on the map]
- KHC33_04600: ABC transporter substrate-binding protein [K15553]
- KHC33_07005: hypothetical protein [K15553]
- KHC33_15445: ABC transporter substrate-binding protein [K15553]
- KHC33_04605: ABC transporter permease [K15554]
- KHC33_07000: ABC transporter permease [K15554]
- KHC33_04610: ABC transporter ATP-binding protein [K15555; EC 7.6.2.14]

This pathway is Sulfur metabolism - Methanospirillum purgamenti.
KEGG pathway mrtj00920
Class: Metabolism > Energy metabolism

[Modules complete in this genome]
- Cysteine biosynthesis, serine => cysteine (M00021)
